Organism: Candidatus Nitrosotenuis uzonensis. Proteins placed by automatic annotation (unreviewed entries).

Other members. Genes: NITUZ_140245 (V6ARL9)

Pathway: dimethylallyl diphosphate biosynthesis (isoprenoid biosynthesis) in Candidatus Nitrosotenuis uzonensis.
